Organism: Pseudothioclava arenosa. Proteins placed by automatic annotation (unreviewed entries).

Sub-pathway: (S)-dihydroorotate from bicarbonate
Step 1 of 3: carbamoyl-phosphate synthase (glutamine-hydrolyzing) (EC 6.3.5.5); glutaminase (EC 3.5.1.2). Genes: carA (CLN94_04865, A0A2A4CS13)
  hydrogencarbonate + L-glutamine + 2 ATP + H2O = carbamoyl phosphate + L-glutamate + 2 ADP + phosphate + 2 H(+) [RHEA:18633]
  L-glutamine + H2O = L-glutamate + NH4(+) [RHEA:15889]
Step 1 of 3: carbamoyl-phosphate synthase (glutamine-hydrolyzing) (EC 6.3.5.5); carbamoyl-phosphate synthase (ammonia) (EC 6.3.4.16). Genes: carB (CLN94_10015, A0A2A4CNW8)
  hydrogencarbonate + L-glutamine + 2 ATP + H2O = carbamoyl phosphate + L-glutamate + 2 ADP + phosphate + 2 H(+) [RHEA:18633]
  hydrogencarbonate + NH4(+) + 2 ATP = carbamoyl phosphate + 2 ADP + phosphate + 2 H(+) [RHEA:18029]
Step 2 of 3: aspartate carbamoyltransferase (EC 2.1.3.2). Genes: pyrB (CLN94_11410, A0A2A4CPP5)
  carbamoyl phosphate + L-aspartate = N-carbamoyl-L-aspartate + phosphate + H(+) [RHEA:20013]
Step 3 of 3: dihydroorotase (EC 3.5.2.3). Genes: pyrC (CLN94_04160, A0A2A4CTL9)
  (S)-dihydroorotate + H2O = N-carbamoyl-L-aspartate + H(+) [RHEA:24296]

Sub-pathway: orotate from (S)-dihydroorotate (quinone route)
Step 1 of 1: dihydroorotate dehydrogenase (quinone) (EC 1.3.5.2). Genes: CLN94_02675 (A0A2A4CTH2)
  (S)-dihydroorotate + a quinone = orotate + a quinol [RHEA:30187]

Sub-pathway: UMP from orotate
Step 1 of 2: orotate phosphoribosyltransferase (EC 2.4.2.10). Genes: pyrE (CLN94_04155, A0A2A4CU75)
  orotidine 5'-phosphate + diphosphate = orotate + 5-phospho-alpha-D-ribose 1-diphosphate [RHEA:10380]
Step 2 of 2: orotidine-5'-phosphate decarboxylase (EC 4.1.1.23). Genes: pyrF (CLN94_08920, A0A2A4CQD4)
  orotidine 5'-phosphate + H(+) = UMP + CO2 [RHEA:11596]

Pathway: UMP biosynthesis via de novo pathway (pyrimidine metabolism) in Pseudothioclava arenosa.
